Organism: Hydrogenovibrio marinus. Proteins placed by automatic annotation (unreviewed entries).

Sub-pathway: CMP-3-deoxy-D-manno-octulosonate from 3-deoxy-D-manno-octulosonate and CTP
Step 1 of 1: 3-deoxy-manno-octulosonate cytidylyltransferase (EC 2.7.7.38). Genes: kdsB (EI16_01260, A0A066ZX81), kdsB (EI16_07700, A0A067A1H0)
  3-deoxy-alpha-D-manno-oct-2-ulosonate + CTP = CMP-3-deoxy-beta-D-manno-octulosonate + diphosphate [RHEA:23448]

Pathway: CMP-3-deoxy-D-manno-octulosonate biosynthesis (nucleotide-sugar biosynthesis) in Hydrogenovibrio marinus.
